L-lysine biosynthesis via DAP pathway in Anaerobranca californiensis DSM 14826

Class: Amino-acid biosynthesis. Proteins placed by automatic annotation (unreviewed entries).

Sub-pathway: (S)-tetrahydrodipicolinate from L-aspartate
Step 1 of 4: aspartate kinase (EC 2.7.2.4). Genes: SAMN02745227_00077 (A0A1M6KD93), SAMN02745227_02115 (A0A1M6RVP2)
  L-aspartate + ATP = 4-phospho-L-aspartate + ADP [RHEA:23776]
Step 2 of 4: aspartate-semialdehyde dehydrogenase (EC 1.2.1.11). Genes: asd (SAMN02745227_00078, A0A1M6KD99)
  L-aspartate 4-semialdehyde + phosphate + NADP(+) = 4-phospho-L-aspartate + NADPH + H(+) [RHEA:24284]
Step 3 of 4: 4-hydroxy-tetrahydrodipicolinate synthase (EC 4.3.3.7). Genes: dapA (SAMN02745227_00076, A0A1M6KD55)
  L-aspartate 4-semialdehyde + pyruvate = (2S,4S)-4-hydroxy-2,3,4,5-tetrahydrodipicolinate + H2O + H(+) [RHEA:34171]
Step 4 of 4: 4-hydroxy-tetrahydrodipicolinate reductase (EC 1.17.1.8). Genes: dapB (SAMN02745227_00167, A0A1M6KLN2)
  (S)-2,3,4,5-tetrahydrodipicolinate + NAD(+) + H2O = (2S,4S)-4-hydroxy-2,3,4,5-tetrahydrodipicolinate + NADH + H(+) [RHEA:35323]
  (S)-2,3,4,5-tetrahydrodipicolinate + NADP(+) + H2O = (2S,4S)-4-hydroxy-2,3,4,5-tetrahydrodipicolinate + NADPH + H(+) [RHEA:35331]

Sub-pathway: LL-2,6-diaminopimelate from (S)-tetrahydrodipicolinate (acetylase route)
Step 1 of 3: tetrahydrodipicolinate N-acetyltransferase (EC 2.3.1.89). Genes: dapH (SAMN02745227_02116, A0A1M6RVE1)
  (S)-2,3,4,5-tetrahydrodipicolinate + acetyl-CoA + H2O = L-2-acetamido-6-oxoheptanedioate + CoA [RHEA:13085]

Sub-pathway: DL-2,6-diaminopimelate from LL-2,6-diaminopimelate
Step 1 of 1: diaminopimelate epimerase (EC 5.1.1.7). Genes: dapF (SAMN02745227_01651, A0A1M6Q5F8)
  (2S,6S)-2,6-diaminopimelate = meso-2,6-diaminopimelate [RHEA:15393]

Sub-pathway: L-lysine from DL-2,6-diaminopimelate
Step 1 of 1: diaminopimelate decarboxylase (EC 4.1.1.20). Genes: lysA (SAMN02745227_00890, A0A1M6MTT1)
  meso-2,6-diaminopimelate + H(+) = L-lysine + CO2 [RHEA:15101]
